Chorismate biosynthesis in Trifolium medium

Class: Metabolic intermediate biosynthesis. Proteins placed by automatic annotation (unreviewed entries).

Sub-pathway: chorismate from D-erythrose 4-phosphate and phosphoenolpyruvate
Step 1 of 7: 3-deoxy-7-phosphoheptulonate synthase (EC 2.5.1.54). Genes: A2U01_0018907 (A0A392NDK1), A0A392PJ44, A0A392PTV4, A0A392Q189, A0A392QB52, A0A392QC13, A0A392QQK1, A0A392QT46
  D-erythrose 4-phosphate + phosphoenolpyruvate + H2O = 7-phospho-2-dehydro-3-deoxy-D-arabino-heptonate + phosphate [RHEA:14717]

Not placed at a step:
Other members. Genes: A0A392QZT5, A0A392T222
